UMP biosynthesis via de novo pathway in Fructilactobacillus florum 8D

Class: Pyrimidine metabolism. Proteins placed by automatic annotation (unreviewed entries).

Sub-pathway: (S)-dihydroorotate from bicarbonate
Step 1 of 3: carbamoyl-phosphate synthase (glutamine-hydrolyzing) (EC 6.3.5.5); glutaminase (EC 3.5.1.2). Genes: carA (B808_313, W9EF76)
  hydrogencarbonate + L-glutamine + 2 ATP + H2O = carbamoyl phosphate + L-glutamate + 2 ADP + phosphate + 2 H(+) [RHEA:18633]
  L-glutamine + H2O = L-glutamate + NH4(+) [RHEA:15889]
Step 1 of 3: carbamoyl-phosphate synthase (glutamine-hydrolyzing) (EC 6.3.5.5); carbamoyl-phosphate synthase (ammonia) (EC 6.3.4.16). Genes: carB (B808_314, W9EF28)
  hydrogencarbonate + L-glutamine + 2 ATP + H2O = carbamoyl phosphate + L-glutamate + 2 ADP + phosphate + 2 H(+) [RHEA:18633]
  hydrogencarbonate + NH4(+) + 2 ATP = carbamoyl phosphate + 2 ADP + phosphate + 2 H(+) [RHEA:18029]
Step 2 of 3: aspartate carbamoyltransferase (EC 2.1.3.2). Genes: pyrB (B808_866, W9EKM2)
  carbamoyl phosphate + L-aspartate = N-carbamoyl-L-aspartate + phosphate + H(+) [RHEA:20013]
Step 3 of 3: dihydroorotase (EC 3.5.2.3). Genes: pyrC (B808_867, W9EGT3)
  (S)-dihydroorotate + H2O = N-carbamoyl-L-aspartate + H(+) [RHEA:24296]

Sub-pathway: UMP from orotate
Step 1 of 2: orotate phosphoribosyltransferase (EC 2.4.2.10). Genes: pyrE (B808_422, W9ELX4)
  orotidine 5'-phosphate + diphosphate = orotate + 5-phospho-alpha-D-ribose 1-diphosphate [RHEA:10380]
Step 2 of 2: orotidine-5'-phosphate decarboxylase (EC 4.1.1.23). Genes: pyrF (B808_421, W9EEX3)
  orotidine 5'-phosphate + H(+) = UMP + CO2 [RHEA:11596]

Not placed at a step:
Member: dihydroorotate oxidase (fumarate) (EC 1.3.98.1). Genes: B808_865 (W9EDL8)
  (S)-dihydroorotate + fumarate = orotate + succinate [RHEA:30059]
